# development > unspecified;minor CHO metabolism > others;protein > synthesis > ribosome biogenesis > pre-rRNA processing and modifications > WD-repeat proteins;RNA > regulation of transcription > HDA;stress

Organism: Chlamydomonas reinhardtii
Source: MapMan bin assignment (MapMan 3, JGI v5.5)

development > unspecified;minor CHO metabolism > others;protein > synthesis > ribosome biogenesis > pre-rRNA processing and modifications > WD-repeat proteins;RNA > regulation of transcription > HDA;stress > abiotic (1):
- CHLRE_05g236250v5 (uncharacterized protein)

Parent bin: development > unspecified;minor CHO metabolism > others;protein > synthesis > ribosome biogenesis > pre-rRNA processing and modifications > WD-repeat proteins;RNA > regulation of transcription
Child terms with annotated genes: development > unspecified;minor CHO metabolism > others;protein > synthesis > ribosome biogenesis > pre-rRNA processing and modifications > WD-repeat proteins;RNA > regulation of transcription > HDA;stress > abiotic (1)
